Organism: Olea europaea
Source: MapMan bin assignment (PLAZA 5.0)

Genes assigned to this bin (5):
Oeu061536.1, Oeu061810.1, Oeu013350.1, Oeu013351.1, Oeu049789.1

MapMan bin: Amino acid metabolism > degradation > branched-chain amino acid > branched-chain aminotransferase (BCAT)
Identifier: 4.2.7.1
Parent bin: Amino acid metabolism > degradation > branched-chain amino acid
